MapMan bin: Protein homeostasis > protein quality control > plastidial Hsp70 chaperone system > co-chaperone (Hsp40)
Species: Vanilla planifolia
Database: MapMan bin assignment (PLAZA 5.0)
Identifier: 19.1.4.2
Parent bin: Protein homeostasis > protein quality control > plastidial Hsp70 chaperone system

Genes assigned to this bin (3):
- HPP92_017056
- HPP92_023181
- HPP92_024342
